Biosynthesis of unsaturated fatty acids in Cryptococcus neoformans var. neoformans serotype D (strain B-3501A)
Subsystem of Path2Models BMID000000141997, a genome-scale metabolic model of Cryptococcus neoformans var. neoformans serotype D (strain B-3501A). It holds 11 reactions and 8 genes.
The model assigns no subsystems; reactions are grouped by the KEGG pathway of their KEGG reaction, so a group may be only a fragment of its pathway. Arrows are two-way because the pipeline did not curate directions.

1. Palmitoyl-CoA hydrolase, EC 3.1.2.2, 3.1.2.22
   H2O + palmitoyl-CoA ⇌ H(+) + palmitate + CoA  (intracellular)
   Genes: CNBA0860 or CNBC6580 or CNBH0690

2. R07950, EC 1.3.3.6
   FAD + (6Z,9Z,12Z,15Z,18Z)-Tetracosapentaenoyl-CoA ⇌ FADH2 + (2E,6Z,9Z,12Z,15Z,18Z)-Tetracosahexa-2,6,9,12,15,18-enoyl-CoA  (intracellular)
   Genes: CNBG4450

3. R07759, EC 1.1.1.-, 1.1.1.211, 1.1.1.330
   H(+) + 3-oxooctadecanoyl-CoA(4-) + NADPH ⇌ 3-hydroxyoctadecanoyl-CoA(4-) + NADP(+)  (intracellular)
   Genes: CNBH0660

4. R07760, EC 4.2.1.-, 4.2.1.134, 4.2.1.17, 4.2.1.74
   H2O + trans-2-octadecenoyl-CoA(4-) ⇌ 3-hydroxyoctadecanoyl-CoA(4-)  (intracellular)
   Genes: CNBE0670

5. R07763, EC 1.1.1.100
   H(+) + 3-Oxostearoyl-[acp] + NADPH ⇌ 3-Hydroxyoctadecanoyl-[acp] + NADP(+)  (intracellular)
   Genes: CNBH0660

6. R07764, EC 4.2.1.134
   H2O + (2E)-Octadecenoyl-[acp] ⇌ 3-Hydroxyoctadecanoyl-[acp]  (intracellular)
   Genes: CNBE0670

7. R07761, EC 1.3.1.-, 1.3.1.38
   H(+) + NADPH + trans-2-octadecenoyl-CoA(4-) ⇌ stearoyl-CoA(4-) + NADP(+)  (intracellular)
   Genes: CNBE1760

8. steroyl-CoA,hydrogen-donor:oxygen oxidoreductase, EC 1.14.19.1
   2 H(+) + 2 ferrocytochrome b5 + stearoyl-CoA(4-) + dioxygen ⇌ 2 ferricytochrome b5 + 2 H2O + oleoyl-CoA(4-)  (intracellular)
   Genes: CNBJ2280

9. R07765, EC 1.3.1.93
   H(+) + NADH(2-) + (2E)-Octadecenoyl-[acp] ⇌ Octadecanoyl-[acyl-carrier protein] + NAD(+)  (intracellular)
   Genes: CNBE1760

10. Acyl-[acyl-carrier-protein],hydrogen-donor:oxygen oxidoreductase, EC 1.14.19.2
   Oleoyl-[acyl-carrier protein] + 2 H2O + an oxidized electron acceptor ⇌ Octadecanoyl-[acyl-carrier protein] + AH2 + dioxygen  (intracellular)
   Genes: CNBJ2280

11. R07934, EC 1.3.3.6
   FAD + (6Z,9Z,12Z,15Z,18Z,21Z)-Tetracosahexaenoyl-CoA ⇌ FADH2 + (2E,6Z,9Z,12Z,15Z,18Z,21Z)-Tetracosahepta-2,6,9,12,15,18,21-enoyl- CoA  (intracellular)
   Genes: CNBG4450